# Tryptophan metabolism - Alicycliphilus denitrificans BC
KEGG pathway adn00380
Organism: Alicycliphilus denitrificans BC (Prokaryotes > Bacteria > Betaproteobacteria > Alicycliphilus)
Derived from the reference map by orthology, which does not show that the pathway is active here.
Class: Metabolism > Amino acid metabolism

Reactions:
- L-Formylkynurenine => L-Kynurenine. L-Formylkynurenine + H2O <=> Formate + L-Kynurenine (R01959, EC 3.5.1.9). Catalysed by arylformamidase: Alide_1381.
- 2-Aminomuconate semialdehyde => 2-Aminomuconate. 2-Aminomuconate semialdehyde + NAD+ + H2O <=> 2-Aminomuconate + H+ + NADH (R03889, EC 1.2.1.32). Catalysed by aminomuconate-semialdehyde/2-hydroxymuconate-6-semialdehyde dehydrogenase: Alide_0335.
- L-Tryptophan => Indole. L-Tryptophan + H2O <=> Indole + Pyruvate + Ammonia (R00673, EC 4.1.99.1). Catalysed by tryptophanase: Alide_3129.
- 3-Hydroxyanthranilate => Cinnavalininate. 2 3-Hydroxyanthranilate + 4 Oxygen <=> Cinnavalininate + 2 Superoxide + 2 Hydrogen peroxide + 2 H+ (R02670, EC 1.11.1.6). Catalysed by catalase: Alide_2804.
- Indole-3-acetaldehyde => Indole-3-acetate. Indole-3-acetaldehyde + NAD+ + H2O <=> Indole-3-acetate + NADH + H+ (R02678, EC 1.2.1.3). Catalysed by aldehyde dehydrogenase (NAD+): Alide_1746, Alide_2913, Alide_2947.
- (Indol-3-yl)acetamide => Indole-3-acetate. (Indol-3-yl)acetamide + H2O <=> Indole-3-acetate + Ammonia (R03096, EC 3.5.1.4). Catalysed by amidase: Alide_3239.
- Formylanthranilate => Anthranilate. Formylanthranilate + H2O <=> Formate + Anthranilate (R00988, EC 3.5.1.9). Catalysed by arylformamidase: Alide_1381.
- 2-Oxoadipate => Glutaryl-CoA. 2-Oxoadipate + CoA + NAD+ <=> Glutaryl-CoA + CO2 + NADH + H+ (R01933, EC 1.2.1.-). Catalysed by dihydrolipoyl dehydrogenase: Alide_0631, Alide_2668, Alide_2406, Alide_2228; 2-oxoglutarate dehydrogenase E2 component (dihydrolipoamide succinyltransferase): Alide_2669.
- Glutaryl-CoA => Crotonoyl-CoA. Glutaryl-CoA + Electron-transferring flavoprotein <=> Crotonoyl-CoA + Reduced electron-transferring flavoprotein + CO2 (R02488, EC 1.3.8.6). Catalysed by glutaryl-CoA dehydrogenase: Alide_1421.
- Crotonoyl-CoA => (S)-3-Hydroxybutanoyl-CoA. (S)-3-Hydroxybutanoyl-CoA <=> Crotonoyl-CoA + H2O (R03026, EC 4.2.1.17). Catalysed by enoyl-CoA hydratase: Alide_3652.
- Acetoacetyl-CoA => Acetyl-CoA. 2 Acetyl-CoA <=> CoA + Acetoacetyl-CoA (R00238, EC 2.3.1.9). Catalysed by acetyl-CoA C-acetyltransferase: Alide_0168, Alide_2705, Alide_2936, Alide_3761, Alide_3830, Alide_3281, Alide_2635, Alide_1564, Alide_2185, Alide_2262, Alide_3913, Alide_1599.
- 5-Hydroxy-N-formylkynurenine => 5-Hydroxykynurenine. 5-Hydroxy-N-formylkynurenine + H2O <=> 5-Hydroxykynurenine + Formate (R04911, EC 3.5.1.9). Catalysed by arylformamidase: Alide_1381.
- 5-Hydroxyindoleacetaldehyde => 5-Hydroxyindoleacetate. 5-Hydroxyindoleacetaldehyde + NAD+ + H2O <=> 5-Hydroxyindoleacetate + H+ + NADH (R04903, EC 1.2.1.3). Catalysed by aldehyde dehydrogenase (NAD+): Alide_1746, Alide_2913, Alide_2947.
